# Amino acid metabolism > degradation > arginine > arginase

Organism: Salvia bowleyana
Source: MapMan bin assignment (PLAZA 5.0)

Genes assigned to this bin (1):
- SalBow5G2819

Identifier: 4.2.1.1
Parent bin: Amino acid metabolism > degradation > arginine
